Glycine cleavage in Pelagovum pacificum SM1903

Genome GCF_016134045.1 (Alphaproteobacteria); 2 of 5 orthologous groups present.

- GcvT, Glycine cleavage system protein T (aminomethyltransferase) (COG0404; EC 2.1.2.10): I8N54_RS04205 (WP_140193768.1, 975 aa), I8N54_RS09585 (WP_140192778.1, 800 aa), I8N54_RS10540 (WP_140192604.1, 992 aa), I8N54_RS15200 (WP_140196011.1, 832 aa)
  N(6)-[(R)-S(8)-aminomethyldihydrolipoyl]-L-lysyl-[protein] + (6S)-5,6,7,8-tetrahydrofolate = N(6)-[(R)-dihydrolipoyl]-L-lysyl-[protein] + (6R)-5,10-methylene-5,6,7,8-tetrahydrofolate + NH4(+)
- Lpd, Dihydrolipoyl dehydrogenase (COG1249; EC 1.8.1.4): I8N54_RS02040 (WP_140194172.1, 470 aa), I8N54_RS06200 (WP_140193387.1, 452 aa), I8N54_RS11190 (WP_140192484.1, 464 aa), I8N54_RS16965 (WP_140196608.1, 461 aa), I8N54_RS19195 (WP_140194900.1, 463 aa)
  N(6)-[(R)-dihydrolipoyl]-L-lysyl-[protein] + NAD(+) = N(6)-[(R)-lipoyl]-L-lysyl-[protein] + NADH + H(+)
Not found in this genome: GcvP1 (COG0403), GcvP2 (COG1003), GcvH (COG0509)
